KBase model GCF_000186885.1: Oxidative Phosphorylation
Organism: Desulfobulbus propionicus DSM 2032
10 reactions and 19 genes.
The model file names no subsystems; reactions are grouped by the subsystem or pathway that their identifiers have in BiGG, VMH, KEGG or MetaCyc, so a group may be only a fragment of its pathway.

1. hydrogenase (ubiquinone-8: 2 protons) (rxn10118_c0), EC 1.18.99.1
   2 H+ [cytosol] + H2 [cytosol] + Ubiquinone-8 [cytosol] -> 2 H+ [extracellular space] + Ubiquinol-8 [cytosol]
   Genes: (DESPR_RS08920 and DESPR_RS08705 and DESPR_RS16695 and DESPR_RS16685 and DESPR_RS08915) or (DESPR_RS02765 and DESPR_RS16080 and DESPR_RS16065 and DESPR_RS16085 and DESPR_RS16060)

2. succinate dehyrdogenase (rxn10126_c0)
   FADH2 + Ubiquinone-8 -> FAD + H+ + Ubiquinol-8  (cytosol)
   Genes: DESPR_RS11775 and DESPR_RS11770

3. quinone reductase (rxn08976_c0), EC 1.6.5.2, 1.6.5.3
   NADH + H+ + 2-Demethylmenaquinone 8 -> NAD + 2-Demethylmenaquinol 8  (cytosol)
   Genes: DESPR_RS06775 and DESPR_RS12840 and DESPR_RS05510

4. formate dehydrogenase (quinone-8: 2 protons) (rxn10114_c0), EC 1.2.2.1
   Formate [cytosol] + 3 H+ [cytosol] + Ubiquinone-8 [cytosol] -> CO2 [cytosol] + 2 H+ [extracellular space] + Ubiquinol-8 [cytosol]
   Genes: DESPR_RS03060

5. Nitrate reductase (Ubiquinol-8) (rxn10120_c0), EC 1.7.99.4
   2 H+ [cytosol] + Nitrate [cytosol] + Ubiquinol-8 [cytosol] -> H2O [cytosol] + 2 H+ [extracellular space] + Nitrite [cytosol] + Ubiquinone-8 [cytosol]
   Genes: DESPR_RS06865

6. Nitrate reductase (Menaquinol-8) (rxn10121_c0)
   2 H+ [cytosol] + Nitrate [cytosol] + Menaquinol 8 [cytosol] <-> H2O [cytosol] + 2 H+ [extracellular space] + Nitrite [cytosol] + Menaquinone 8 [cytosol]
   Genes: DESPR_RS06865

7. NADH dehydrogenase (menaquinone-8 & 0 protons) (rxn08971_c0), EC 1.6.5.3
   NADH + H+ + Menaquinone 8 -> NAD + Menaquinol 8  (cytosol)
   Genes: DESPR_RS05510 and DESPR_RS12840 and DESPR_RS06775

8. cytochrome oxidase bd (menaquinol-8: 2 protons) (rxn10806_c0)
   0.5 O2 [cytosol] + 2 H+ [cytosol] + Menaquinol 8 [cytosol] -> H2O [cytosol] + 2 H+ [extracellular space] + Menaquinone 8 [cytosol]
   Genes: DESPR_RS02765 or DESPR_RS02760 or DESPR_RS11765

9. Hydrogenase (menaquinone8: 2 protons) (rxn10119_c0), EC 1.18.99.1
   2 H+ [cytosol] + H2 [cytosol] + Menaquinone 8 [cytosol] -> 2 H+ [extracellular space] + Menaquinol 8 [cytosol]
   Genes: DESPR_RS08920 and DESPR_RS08705 and DESPR_RS16695 and DESPR_RS16685 and DESPR_RS08915

10. Hydrogenase (Demethylmenaquinone-8: 2 protons) (rxn10117_c0), EC 1.18.99.1
   2 H+ [cytosol] + H2 [cytosol] + 2-Demethylmenaquinone 8 [cytosol] -> 2 H+ [extracellular space] + 2-Demethylmenaquinol 8 [cytosol]
   Genes: DESPR_RS08920 and DESPR_RS08705 and DESPR_RS16695 and DESPR_RS16685 and DESPR_RS08915

Genes: DESPR_RS08920, DESPR_RS08705, DESPR_RS16695, DESPR_RS16685, DESPR_RS08915, DESPR_RS02765, DESPR_RS16080, DESPR_RS16065, DESPR_RS16085, DESPR_RS16060, DESPR_RS11775, DESPR_RS11770, DESPR_RS05510, DESPR_RS12840, DESPR_RS06775, DESPR_RS03060, DESPR_RS06865, DESPR_RS02760, DESPR_RS11765